# Pyruvate metabolism - Brachyistius frenatus (kelp perch)
KEGG pathway bfre00620
Organism: Brachyistius frenatus (kelp perch) (Eukaryotes > Animals > Fishes > other Teleostei)
The steps and any description are KEGG's general ones. This genome's genes are matched to them by orthology.
Class: Metabolism > Carbohydrate metabolism

[Pyruvate oxidation, pyruvate => acetyl-CoA (module M00307, complete in this genome)]
Step 1: Pyruvate + Thiamin diphosphate => 2-(alpha-Hydroxyethyl)thiamine diphosphate. Pyruvate + Thiamin diphosphate <=> 2-(alpha-Hydroxyethyl)thiamine diphosphate + CO2 (R00014, EC 1.2.4.1). Catalysed by pyruvate dehydrogenase E1 component subunit alpha: pdha1b (138625731), pdha1a (138629549); pyruvate dehydrogenase E1 component subunit beta: pdhb (138630775).
Step 2: 2-(alpha-Hydroxyethyl)thiamine diphosphate + Enzyme N6-(lipoyl)lysine <=> [Dihydrolipoyllysine-residue acetyltransferase] S-acetyldihydrolipoyllysine + Thiamin diphosphate (R03270, EC 1.2.4.1). Catalysed by pyruvate dehydrogenase E1 component subunit alpha: pdha1b, pdha1a; pyruvate dehydrogenase E1 component subunit beta: pdhb.
Step 3: [Dihydrolipoyllysine-residue acetyltransferase] S-acetyldihydrolipoyllysine <=> Acetyl-CoA + Enzyme N6-(dihydrolipoyl)lysine. Acetyl-CoA + Enzyme N6-(dihydrolipoyl)lysine <=> CoA + [Dihydrolipoyllysine-residue acetyltransferase] S-acetyldihydrolipoyllysine (R02569, EC 2.3.1.12). Catalysed by pyruvate dehydrogenase E2 component (dihydrolipoyllysine-residue acetyltransferase): dlat (138629564).
- Alternative to steps 1-3: Pyruvate => Acetyl-CoA. Pyruvate + CoA + NAD+ <=> Acetyl-CoA + CO2 + NADH + H+ (R00209, EC 1.2.1.104). Catalysed by pyruvate dehydrogenase E1 component subunit alpha: pdha1b, pdha1a; pyruvate dehydrogenase E1 component subunit beta: pdhb; dihydrolipoyl dehydrogenase: dldh (138630283); pyruvate dehydrogenase E2 component (dihydrolipoyllysine-residue acetyltransferase): dlat.
Step 4: Enzyme N6-(dihydrolipoyl)lysine <=> Enzyme N6-(lipoyl)lysine. Enzyme N6-(dihydrolipoyl)lysine + NAD+ <=> Enzyme N6-(lipoyl)lysine + NADH + H+ (R07618, EC 1.8.1.4). Catalysed by dihydrolipoyl dehydrogenase: dldh.

[Further reactions]
- (S)-Malate <=> Pyruvate + CO2. (S)-Malate + NADP+ <=> Pyruvate + CO2 + NADPH + H+ (R00216, EC 1.1.1.40). Catalysed by malate dehydrogenase (oxaloacetate-decarboxylating)(NADP+): me1 (138622965), me3 (138626112).
- Oxaloacetate <=> (S)-Malate. (S)-Malate + NAD+ <=> Oxaloacetate + NADH + H+ (R00342, EC 1.1.1.37). Catalysed by malate dehydrogenase: mdh1ab (138634404), 138636698; malate dehydrogenase: mdh2 (138617825).
- Phosphoenolpyruvate => Pyruvate. ATP + Pyruvate <=> ADP + Phosphoenolpyruvate (R00200, EC 2.7.1.40). Catalysed by pyruvate kinase: pkma (138616252), pklr (138619372), pkmb (138626481).
- Acetyl phosphate => Acetate. Acetyl phosphate + H2O <=> Acetate + Orthophosphate (R00317, EC 3.6.1.7). Catalysed by acylphosphatase: 138627142, acyp1 (138632736).
- Acetate <=> Acetyl adenylate. ATP + Acetate <=> Diphosphate + Acetyl adenylate (R00316, EC 6.2.1.1). Catalysed by acetyl-CoA synthetase: 138614298, acss2l (138617455), 138619833, acss2 (138636933).
- Acetyl adenylate <=> Acetyl-CoA. Acetyl adenylate + CoA <=> AMP + Acetyl-CoA (R00236, EC 6.2.1.1). Catalysed by acetyl-CoA synthetase: 138614298, acss2l, 138619833, acss2.
- Acetyl-CoA => Acetoacetyl-CoA. 2 Acetyl-CoA <=> CoA + Acetoacetyl-CoA (R00238, EC 2.3.1.9). Catalysed by acetyl-CoA C-acetyltransferase: acat1 (138631610), acat2 (138633740).
- (S)-Malate <=> Pyruvate. (S)-Malate + NAD+ <=> Pyruvate + CO2 + NADH + H+ (R00214, EC 1.1.1.38). Catalysed by malate dehydrogenase (oxaloacetate-decarboxylating): me2 (138621440).
- Pyruvate => Oxaloacetate. ATP + Pyruvate + HCO3- <=> ADP + Orthophosphate + Oxaloacetate (R00344, EC 6.4.1.1). Catalysed by pyruvate carboxylase: pcxb (138631808).
- Acetyl-CoA => Malonyl-CoA. ATP + Acetyl-CoA + HCO3- <=> ADP + Orthophosphate + Malonyl-CoA (R00742, EC 6.4.1.2). Catalysed by acetyl-CoA carboxylase / biotin carboxylase 2: acacb (138627315); acetyl-CoA carboxylase / biotin carboxylase 1: acaca (138622074).
- (R)-Lactate => Pyruvate. (R)-Lactate + 2 Ferricytochrome c <=> Pyruvate + 2 Ferrocytochrome c + 2 H+ (R00197, EC 1.1.2.4). Catalysed by D-lactate dehydrogenase (cytochrome): ldhd (138630160).
- Phosphoenolpyruvate => Pyruvate. Nucleoside triphosphate + Pyruvate <=> NDP + Phosphoenolpyruvate (R02320, EC 2.7.1.40). Catalysed by pyruvate kinase: pkma, pklr, pkmb.
- Oxaloacetate <=> Phosphoenolpyruvate. GTP + Oxaloacetate <=> GDP + Phosphoenolpyruvate + CO2 (R00431, EC 4.1.1.32). Catalysed by phosphoenolpyruvate carboxykinase (GTP): pck2 (138620577), pck1 (138629149).
- Oxaloacetate <=> Phosphoenolpyruvate. ITP + Oxaloacetate <=> IDP + Phosphoenolpyruvate + CO2 (R00726, EC 4.1.1.32). Catalysed by phosphoenolpyruvate carboxykinase (GTP): pck2, pck1.
- (S)-Malate <=> Fumarate. (S)-Malate <=> Fumarate + H2O (R01082, EC 4.2.1.2). Catalysed by fumarate hydratase, class II: fh (138621157).
- (S)-Lactate <=> Pyruvate. (S)-Lactate + NAD+ <=> Pyruvate + NADH + H+ (R00703, EC 1.1.1.27). Catalysed by L-lactate dehydrogenase: 138614867, ldhbb (138619024), ldha (138622812).
- Ethanol <=> Acetaldehyde. Ethanol + NADP+ <=> Acetaldehyde + NADPH + H+ (R00746, EC 1.1.1.2). Catalysed by alcohol dehydrogenase (NADP+): akr1a1a (138627191), akr1a1b (138633478).
- Acetaldehyde <=> Acetate. Acetaldehyde + NAD+ + H2O <=> Acetate + NADH + H+ (R00710, EC 1.2.1.3). Catalysed by aldehyde dehydrogenase (NAD+): aldh16a1 (138627709), 138631999, aldh3a2b (138633180), 138636739, 138636740; aldehyde dehydrogenase family 9 member A1: aldh9a1b (138633317), aldh9a1a.1 (138633469); aldehyde dehydrogenase family 7 member A1: aldh7a1 (138618779).
- Ethanol <=> Acetaldehyde. Ethanol + NAD+ <=> Acetaldehyde + NADH + H+ (R00754, EC 1.1.1.1). Catalysed by S-(hydroxymethyl)glutathione dehydrogenase / alcohol dehydrogenase: 138622751, 138622753, 138633490.
- (R)-S-Lactoylglutathione => (R)-Lactate. (R)-S-Lactoylglutathione + H2O <=> Glutathione + (R)-Lactate (R01736, EC 3.1.2.6). Catalysed by hydroxyacylglutathione hydrolase: 138629628.
- (R)-Lactaldehyde <=> Methylglyoxal. (R)-Lactaldehyde + NAD+ <=> Methylglyoxal + NADH + H+ (R02527, EC 1.1.1.79). Catalysed by glyoxylate/hydroxypyruvate reductase: grhprb (138620330), grhpra (138634430).

[Modules complete in this genome]
- Pyruvate oxidation, pyruvate => acetyl-CoA (M00307)
